Ribosome - Caldimicrobium thiodismutans
KEGG pathway cthi03010
Organism: Caldimicrobium thiodismutans (Prokaryotes > Bacteria > Thermodesulfobacteriota > Caldimicrobium)
Derived from the reference map by orthology, which does not show that the pathway is active here.
Class: Genetic Information Processing > Translation

## Genes
THC_1648: 30S ribosomal protein S1 [K02945]
THC_0685: 30S ribosomal protein S2 [K02967]
THC_1685: 30S ribosomal protein S3 [K02982]
THC_1704: 30S ribosomal protein S4 [K02986]
THC_1695: 30S ribosomal protein S5 [K02988]
THC_0872: 30S ribosomal protein S6 [K02990]
THC_1675: 30S ribosomal protein S7 [K02992]
THC_1692: 30S ribosomal protein S8 [K02994]
THC_1745: 30S ribosomal protein S9 [K02996]
THC_1678: 30S ribosomal protein S10 [K02946]
THC_1703: 30S ribosomal protein S11 [K02948]
THC_1674: 30S ribosomal protein S12 [K02950]
THC_1702: 30S ribosomal protein S13 [K02952]
THC_0130: 30S ribosomal protein S15 [K02956]
THC_0806: 30S ribosomal protein S16 [K02959]
THC_1688: 30S ribosomal protein S17 [K02961]
THC_0873: 30S ribosomal protein S18 [K02963]
THC_1683: 30S ribosomal protein S19 [K02965]
THC_1158: 30S ribosomal protein S20 [K02968]
THC_1632: 30S ribosomal protein S21 [K02970]
THC_0125: 50S ribosomal protein L1 [K02863]
THC_1682: 50S ribosomal protein L2 [K02886]
THC_1679: 50S ribosomal protein L3 [K02906]
THC_1680: 50S ribosomal protein L4 [K02926]
THC_1691: 50S ribosomal protein L5 [K02931]
THC_1693: 50S ribosomal protein L6 [K02933]
THC_0127: 50S ribosomal protein L7/L12 [K02935]
THC_0874: 50S ribosomal protein L9 [K02939]
THC_0126: 50S ribosomal protein L10 [K02864]
THC_0124: 50S ribosomal protein L11 [K02867]
THC_1744: 50S ribosomal protein L13 [K02871]
THC_1689: 50S ribosomal protein L14 [K02874]
THC_1697: 50S ribosomal protein L15 [K02876]
THC_1686: 50S ribosomal protein L16 [K02878]
THC_1706: 50S ribosomal protein L17 [K02879]
THC_1694: 50S ribosomal protein L18 [K02881]
THC_0261: 50S ribosomal protein L19 [K02884]
THC_1401: 50S ribosomal protein L20 [K02887]
THC_0683: 50S ribosomal protein L21 [K02888]
THC_1684: 50S ribosomal protein L22 [K02890]
THC_1681: 50S ribosomal protein L23 [K02892]
THC_1690: 50S ribosomal protein L24 [K02895]
THC_0824: 50S ribosomal protein L25 [K02897]
THC_0684: 50S ribosomal protein L27 [K02899]
THC_0579: 50S ribosomal protein L28 [K02902]
THC_1687: 50S ribosomal protein L29 [K02904]
THC_1696: 50S ribosomal protein L30 [K02907]
THC_1070: 50S ribosomal protein L31 [K02909]
THC_0760: 50S ribosomal protein L32 [K02911]
THC_0120: 50S ribosomal protein L33 [K02913]
THC_1809: 50S ribosomal protein L34 [K02914]
THC_1402: 50S ribosomal protein L35 [K02916]
THC_1120: 16S ribosomal RNA [K01977]
THC_1124: 23S ribosomal RNA [K01980]
THC_1127: 5S ribosomal RNA [K01985]
